3-deoxy-D-manno-octulosonate biosynthesis in Flagellimonas olearia

Class: Carbohydrate biosynthesis. Proteins placed by automatic annotation (unreviewed entries).

Sub-pathway: 3-deoxy-D-manno-octulosonate from D-ribulose 5-phosphate
Step 2 of 3: 3-deoxy-8-phosphooctulonate synthase (EC 2.5.1.55). Genes: DN53_04230 (A0A444VRH2)
  D-arabinose 5-phosphate + phosphoenolpyruvate + H2O = 3-deoxy-alpha-D-manno-2-octulosonate-8-phosphate + phosphate [RHEA:14053]
